A KEGG organism pathway
Organism: Actinoplanes friuliensis (Prokaryotes > Bacteria > Actinomycetota > Actinoplanes)
Derived from the reference map by orthology, which does not show that the pathway is active here.

[Genes]
  AFR_42370: peptidyl-prolyl cis-trans isomerase A [K03767; EC 5.2.1.8]

This pathway is Viral life cycle - HIV-1 - Actinoplanes friuliensis.
KEGG pathway afs03250
Class: Genetic Information Processing > Information processing in viruses
